Proline biosynthesis in Planktothrix agardhii No.976

Genome GCF_904830935.1 (Cyanobacteriota); 3 of 4 orthologous groups present.

- ProB, Glutamate 5-kinase (COG0263; EC 2.7.2.11): NMG88_RS19120 (WP_026785994.1, 376 aa)
  L-glutamate + ATP = L-glutamyl 5-phosphate + ADP
- ProA, Gamma-glutamyl phosphate reductase (COG0014; EC 1.2.1.41): NMG88_RS10840 (WP_026794930.1, 420 aa), NMG88_RS21180 (WP_026797346.1, 434 aa)
  L-glutamate 5-semialdehyde + phosphate + NADP(+) = L-glutamyl 5-phosphate + NADPH + H(+)
- ProC, Pyrroline-5-carboxylate reductase (COG0345; EC 1.5.1.2): NMG88_RS20315 (WP_254035826.1, 270 aa)
  (1) L-proline + NAD(+) = (S)-1-pyrroline-5-carboxylate + NADH + 2 H(+). (2) L-proline + NADP(+) = (S)-1-pyrroline-5-carboxylate + NADPH + 2 H(+)
Not found in this genome: OCDMu (COG2423)
